# RNA biosynthesis > transcriptional regulation > transcription factor (OFP)

Organism: Anthoceros agrestis
Source: MapMan bin assignment (PLAZA 5.0)

Genes assigned to this bin (3):
- AagrBONN_evm.TU.Sc2ySwM_228.2870
- AagrBONN_evm.TU.Sc2ySwM_228.3088
- AagrBONN_evm.TU.Sc2ySwM_362.2576

Identifier: 15.5.35
Parent bin: RNA biosynthesis > transcriptional regulation
